EMBL GEMs Nocardiopsis salina YIM 90010: Inorganic Ion Transport and Metabolism
Organism: Nocardiopsis salina YIM 90010
35 reactions and 19 genes.
The model file names no subsystems; reactions are grouped by the subsystem or pathway that their identifiers have in BiGG, VMH, KEGG or MetaCyc, so a group may be only a fragment of its pathway.

1. Calcium / sodium antiporter (1:1) (CAt6pp)
   Calcium [cytosol] + Sodium [periplasm] ⇌ Sodium [cytosol] + Calcium [periplasm]
   Genes: WP_017614946.1

2. Chloride transport out via proton antiport (2:1) (periplasm) (CLt3_2pp)
   H+ [cytosol] + 2 Chloride [periplasm] → 2 Chloride [cytosol] + H+ [periplasm]

3. Copper (Cu+2) ABC transporter (periplasm) (CU2abcpp), EC 3.6.3.4
   ATP [cytosol] + Cu2+ [cytosol] + H2O [cytosol] → ADP [cytosol] + H+ [cytosol] + Phosphate [cytosol] + Cu2+ [periplasm]
   Genes: WP_017611620.1

4. Glycosyl transferase (ENTERGLCT1)
   Enterochelin + UDPglucose → H+ + UDP + Enterobactin monoglycosylated  (cytosol)
   Genes: WP_017613647.1

5. Glycosyl transferase (ENTERGLCT2)
   UDPglucose + Enterobactin monoglycosylated → H+ + UDP + Salmochelin-S4  (cytosol)
   Genes: WP_017613647.1

6. FMNH2-dependent monooxygenase (FDMO), EC 1.14.14.5
   Reduced FMN + Isethionic acid + O2 → FMN + Glycolaldehyde + H+ + H2O + Sulfite  (cytosol)
   Genes: WP_017612380.1

7. FMNH2-dependent monooxygenase (methanesulfonate) (FDMO2), EC 1.14.14.5
   Reduced FMN + Methanesulfonate + O2 → Formaldehyde + FMN + H+ + H2O + Sulfite  (cytosol)
   Genes: WP_017612380.1

8. FMNH2-dependent monooxygenase (ethanesulfonate) (FDMO3)
   Ethanesulfonate + Reduced FMN + O2 → Acetaldehyde + FMN + H+ + H2O + Sulfite  (cytosol)
   Genes: WP_017612380.1

9. FMNH2-dependent monooxygenase (butanesulfonate) (FDMO4), EC 1.14.14.5
   Butanesulfonate + Reduced FMN + O2 → Butanal + FMN + H+ + H2O + Sulfite  (cytosol)
   Genes: WP_017612380.1

10. FMNH2-dependent monooxygenase (sulfoacetate) (FDMO6)
   Reduced FMN + O2 + Sulfoacetate → FMN + Glyoxylate + H+ + H2O + Sulfite  (cytosol)
   Genes: WP_017612380.1

11. Iron (II) transport via ABC system (periplasm) (FE2abcpp)
   ATP [cytosol] + H2O [cytosol] + Fe2+ [periplasm] → ADP [cytosol] + Fe2+ [cytosol] + H+ [cytosol] + Phosphate [cytosol]
   Genes: WP_083931791.1

12. Enterochelin transport (secretion periplasm) (FEENTERtex)
   Enterochelin [periplasm] + H+ [periplasm] → H+ [cytosol] + Enterochelin [extracellular space]
   Genes: WP_017615598.1

13. Mercury (Hg+2) ABC transporter (periplasm) (HG2abcpp)
   ATP [cytosol] + H2O [cytosol] + Hg2+ [cytosol] → ADP [cytosol] + H+ [cytosol] + Phosphate [cytosol] + Hg2+ [periplasm]
   Genes: WP_017611620.1

14. Magnesium (Mg+2) ABC transporter (ubtake, periplasm) (MG2uabcpp), EC 3.6.3.2
   ATP [cytosol] + H2O [cytosol] + Magnesium [periplasm] → ADP [cytosol] + H+ [cytosol] + Magnesium [cytosol] + Phosphate [cytosol]
   Genes: WP_017611917.1 or WP_017612462.1

15. Manganese (Mn+2) transport out via proton antiport (periplasm) (MN2t3pp)
   Mn2+ [cytosol] + H+ [periplasm] → H+ [cytosol] + Mn2+ [periplasm]
   Genes: WP_017614971.1

16. Molybdate transport via ABC system (periplasm) (MOBDabcpp), EC 3.6.3.29
   ATP [cytosol] + H2O [cytosol] + Molybdate [periplasm] → ADP [cytosol] + H+ [cytosol] + Molybdate [cytosol] + Phosphate [cytosol]

17. Sodium transport out via proton antiport (cytoplasm to periplasm) (NAt3pp)
   Sodium [cytosol] + H+ [periplasm] → H+ [cytosol] + Sodium [periplasm]
   Genes: WP_017615821.1 or WP_040702827.1

18. Ammonia reversible transport (periplasm) (NH4tpp)
   Ammonium [periplasm] ⇌ Ammonium [cytosol]
   Genes: none (spontaneous)

19. O2 transport via diffusion (periplasm) (O2tpp)
   O2 [periplasm] ⇌ O2 [cytosol]
   Genes: none (spontaneous)

20. Phosphate transport via ABC system (uptake, periplasm) (PIuabcpp), EC 3.6.3.27
   ATP [cytosol] + H2O [cytosol] + Phosphate [periplasm] → ADP [cytosol] + H+ [cytosol] + 2 Phosphate [cytosol]
   Genes: WP_017613042.1 and WP_017615596.1 and WP_017615598.1 and WP_017615600.1

21. Salmochelin S4 transport secretion periplasm (SALCHS4tex)
   H+ [periplasm] + Salmochelin-S4 [periplasm] → H+ [cytosol] + Salmochelin-S4 [extracellular space]

22. Sulfate transport via ABC system (periplasm) (SULabcpp), EC 3.6.3.25
   ATP [cytosol] + H2O [cytosol] + Sulfate [periplasm] → ADP [cytosol] + H+ [cytosol] + Phosphate [cytosol] + Sulfate [cytosol]

23. Zinc (Zn+2) ABC transporter, efflux (periplasm) (ZN2abcpp), EC 3.6.3.5
   ATP [cytosol] + H2O [cytosol] + Zinc [cytosol] → ADP [cytosol] + H+ [cytosol] + Phosphate [cytosol] + Zinc [periplasm]
   Genes: WP_017611620.1

24. Zinc (Zn+2) transport out via proton antiport (periplasm) (ZN2t3pp)
   Zinc [cytosol] + H+ [periplasm] → H+ [cytosol] + Zinc [periplasm]
   Genes: WP_017614971.1

25. Cadmium (Cd+2) ABC transporter (periplasm) (CD2abcpp), EC 3.6.3.46
   ATP [cytosol] + Cadmium [cytosol] + H2O [cytosol] → ADP [cytosol] + H+ [cytosol] + Phosphate [cytosol] + Cadmium [periplasm]
   Genes: WP_017611620.1

26. Cadmium (+2) transport in via permease (no H+) (CD2tpp)
   Cadmium [periplasm] → Cadmium [cytosol]

27. Cadmium (Cd+2) transport out via proton antiport (periplasm) (CD2t3pp)
   Cadmium [cytosol] + H+ [periplasm] → H+ [cytosol] + Cadmium [periplasm]
   Genes: WP_017614971.1

28. Cobalt (Co+2) ABC transporter (periplasm) (COBALT2abcpp)
   ATP [cytosol] + Co2+ [cytosol] + H2O [cytosol] → ADP [cytosol] + H+ [cytosol] + Phosphate [cytosol] + Co2+ [periplasm]
   Genes: WP_017611620.1 or WP_017612442.1

29. Cobalt II transport via ABC system periplasm I (Cobalt2abcppI)
   ATP [cytosol] + H2O [cytosol] + Co2+ [periplasm] → ADP [cytosol] + Co2+ [cytosol] + H+ [cytosol] + Phosphate [cytosol]
   Genes: WP_017611797.1 and WP_017611798.1 and WP_017611799.1

30. Cobalt (Co+2) transport out via proton antiport (periplasm) (COBALT2t3pp)
   Co2+ [cytosol] + H+ [periplasm] → H+ [cytosol] + Co2+ [periplasm]
   Genes: WP_017614971.1

31. Potassium transport in via proton symport (periplasm) (Kt2pp)
   H+ [periplasm] + Potassium [periplasm] → H+ [cytosol] + Potassium [cytosol]
   Genes: WP_017614557.1

32. Potassium transport out via proton antiport (periplasm) (Kt3pp)
   Potassium [cytosol] + H+ [periplasm] → H+ [cytosol] + Potassium [periplasm]
   Genes: WP_017615821.1 or WP_040702827.1

33. Nickle (Ni+2) ABC transporter (periplasm) (NI2abcpp), EC 3.6.3.24
   ATP [cytosol] + H2O [cytosol] + Nickel [cytosol] → ADP [cytosol] + H+ [cytosol] + Phosphate [cytosol] + Nickel [periplasm]
   Genes: WP_017611620.1

34. Nickel transport via ABC system (uptake, periplasm) (NI2uabcpp), EC 3.6.3.24
   ATP [cytosol] + H2O [cytosol] + Nickel [periplasm] → ADP [cytosol] + H+ [cytosol] + Nickel [cytosol] + Phosphate [cytosol]
   Genes: WP_017611797.1 and WP_017611798.1 and WP_017611799.1

35. Nickle (Ni+2) transport out via proton antiport (periplasm) (NI2t3pp)
   Nickel [cytosol] + H+ [periplasm] → H+ [cytosol] + Nickel [periplasm]
   Genes: WP_017614971.1